Multi-process regulation > TOR (Target Of Rapamycin) signalling > TOR kinase substrates
Miscanthus sinensis, MapMan bin assignment (PLAZA 5.0)

Identifier: 27.10.2
Parent bin: Multi-process regulation > TOR (Target Of Rapamycin) signalling
Child terms with annotated genes: Multi-process regulation > TOR (Target Of Rapamycin) signalling > TOR kinase substrates > TOR-dependent ribosomal protein S6 kinase (S6K) (4); Multi-process regulation > TOR (Target Of Rapamycin) signalling > TOR kinase substrates > S6K-dependent protein translation regulator (MRF) (6)

Multi-process regulation > TOR (Target Of Rapamycin) signalling > TOR kinase substrates > TOR-dependent ribosomal protein S6 kinase (S6K) (4):
Misin04G396100, Misin03G347900, Misin01G363600, Misin02G344100

Multi-process regulation > TOR (Target Of Rapamycin) signalling > TOR kinase substrates > S6K-dependent protein translation regulator (MRF) (6):
- Misin13G015600
- Misin02G435400
- Misin11G116900
- Misin07G188400
- Misin12G123800
- Misin01G432000
